Organism: Nitrosopumilus ureiphilus. Proteins placed by automatic annotation (unreviewed entries).

Sub-pathway: 7,8-dihydroneopterin triphosphate from GTP
Step 1 of 1: GTP cyclohydrolase I (EC 3.5.4.16). Genes: folE (C5F50_00190, A0A7D5R9J0)
  GTP + H2O = 7,8-dihydroneopterin 3'-triphosphate + formate + H(+) [RHEA:17473]

Pathway: 7,8-dihydroneopterin triphosphate biosynthesis (cofactor biosynthesis) in Nitrosopumilus ureiphilus.
